Glyoxylate and dicarboxylate metabolism in unclassified Bacteroidales [Alistipes] sp. CAG:435 (metagenomic species pangenome msp_0064)
Subsystem of Gut microbiome atlas model msp_0064, a genome-scale metabolic model of unclassified Bacteroidales [Alistipes] sp. CAG:435 (metagenomic species pangenome msp_0064). It holds 7 reactions.
The model file names no subsystems; reactions are grouped by the subsystem or pathway that their identifiers have in BiGG, VMH, KEGG or MetaCyc, so a group may be only a fragment of its pathway.

- 4-Hydroxy-2-oxoglutarate => Pyruvate + Glyoxalate in the cytosol. 4-Hydroxy-2-oxoglutarate glyoxylate-lyase (EC 4.1.3.16, 4.1.1.3, 4.1.2.14), no gene assigned.
- NADH + Glyoxalate + H+ => NAD + Glycolate in the cytosol. Glycolate:NAD+ oxidoreductase (EC 1.1.1.26, 1.1.1.29), no gene assigned.
- O2 + Glycolate => H2O2 + Glyoxalate in the cytosol. (S)-2-Hydroxy-acid:oxygen 2-oxidoreductase (EC 1.1.3.15), no gene assigned.
- NAD + Formate => NADH + CO2 in the cytosol. Formate:NAD+ oxidoreductase (EC 1.2.1.2), no gene assigned.
- NAD + Glycine + Tetrahydrofolate <=> NADH + CO2 + NH3 + 5-10-Methylenetetrahydrofolate in the cytosol. glycine synthase (EC 2.1.2.10), no gene assigned.
- H2O + NAD + Glycolaldehyde => NADH + 2 H+ + Glycolate in the cytosol. glycolaldehyde:NAD+ oxidoreductase (EC 1.2.1.21), no gene assigned.
- H2O + 2-Phosphoglycolate => Phosphate + H+ + Glycolate in the cytosol. 2-Phosphoglycolate phosphohydrolase (EC 3.1.3.18), no gene assigned.